# Protein biosynthesis > mRNA quality control > NMD Nonsense-Mediated Decay > SMG1C protein kinase complex

Organism: Olea europaea
Source: MapMan bin assignment (PLAZA 5.0)

Protein biosynthesis > mRNA quality control > NMD Nonsense-Mediated Decay > SMG1C protein kinase complex > kinase component SMG1 (1):
Oeu035506.5

Protein biosynthesis > mRNA quality control > NMD Nonsense-Mediated Decay > SMG1C protein kinase complex > component SMG8 (1):
- Oeu008360.1

Protein biosynthesis > mRNA quality control > NMD Nonsense-Mediated Decay > SMG1C protein kinase complex > component SMG9 (1):
- Oeu060384.1

Identifier: 17.3.2.2
Parent bin: Protein biosynthesis > mRNA quality control > NMD Nonsense-Mediated Decay
Child terms with annotated genes: Protein biosynthesis > mRNA quality control > NMD Nonsense-Mediated Decay > SMG1C protein kinase complex > kinase component SMG1 (1); Protein biosynthesis > mRNA quality control > NMD Nonsense-Mediated Decay > SMG1C protein kinase complex > component SMG8 (1); Protein biosynthesis > mRNA quality control > NMD Nonsense-Mediated Decay > SMG1C protein kinase complex > component SMG9 (1)
